Ligand: A0A1D6M7B9
Organism: Zea mays

Receptors in cell-cell communication lists:
- A0A3L6DVE2: listed by PlantPhoneDB; from orthologs
- B7ZYA7: listed by PlantPhoneDB; from orthologs
- LOC100279471: listed by PlantPhoneDB; from orthologs